A KEGG organism pathway
Organism: Salinimonas marina (Prokaryotes > Bacteria > other Gammaproteobacteria > Salinimonas)
Derived from the reference map by orthology, which does not show that the pathway is active here.
Only part of this genome's gene assignments is listed here.

Reactions
  5-Carboxy-2-pentenoyl-CoA => (3S)-3-Hydroxyadipyl-CoA. 5-Carboxy-2-pentenoyl-CoA + H2O <=> (3S)-3-Hydroxyadipyl-CoA (R06942, EC 4.2.1.17). Catalysed by 3-hydroxyacyl-CoA dehydrogenase / enoyl-CoA hydratase / 3-hydroxybutyryl-CoA epimerase / enoyl-CoA isomerase: fadB (IT774_14700).
  (3S)-3-Hydroxyadipyl-CoA => 3-Oxoadipyl-CoA. (3S)-3-Hydroxyadipyl-CoA + NAD+ <=> 3-Oxoadipyl-CoA + NADH + H+ (R06941, EC 1.1.1.35). Catalysed by 3-hydroxyacyl-CoA dehydrogenase / enoyl-CoA hydratase / 3-hydroxybutyryl-CoA epimerase / enoyl-CoA isomerase: fadB.

This pathway is Caprolactam degradation - Salinimonas marina.
KEGG pathway smaa00930
Class: Metabolism > Xenobiotics biodegradation and metabolism
